Folate biosynthesis - Scophthalmus maximus (turbot)
KEGG pathway smau00790
Organism: Scophthalmus maximus (turbot) (Eukaryotes > Animals > Fishes > other Teleostei)
The steps and any description are KEGG's general ones. This genome's genes are matched to them by orthology.
Class: Metabolism > Metabolism of cofactors and vitamins

## Tetrahydrobiopterin biosynthesis, GTP => BH4 (module M00842, complete in this genome)
(1) GTP => Formamidopyrimidine nucleoside triphosphate. GTP + H2O <=> Formamidopyrimidine nucleoside triphosphate (R00428, EC 3.5.4.16). Catalysed by GTP cyclohydrolase IA: gch2 (118287750), gch1 (118302852), 118318230, 118318231.
(2) Formamidopyrimidine nucleoside triphosphate => 2,5-Diaminopyrimidine nucleoside triphosphate. Formamidopyrimidine nucleoside triphosphate + H2O <=> 2,5-Diaminopyrimidine nucleoside triphosphate + Formate (R05046, EC 3.5.4.16). Catalysed by GTP cyclohydrolase IA: gch2, gch1, 118318230, 118318231.
(3) 2,5-Diaminopyrimidine nucleoside triphosphate <=> 2,5-Diamino-6-(5'-triphosphoryl-3',4'-trihydroxy-2'-oxopentyl)-amino-4-oxopyrimidine (R05048, EC 3.5.4.16). Catalysed by GTP cyclohydrolase IA: gch2, gch1, 118318230, 118318231.
(4) 2,5-Diamino-6-(5'-triphosphoryl-3',4'-trihydroxy-2'-oxopentyl)-amino-4-oxopyrimidine => 7,8-Dihydroneopterin 3'-triphosphate. 7,8-Dihydroneopterin 3'-triphosphate + H2O <=> 2,5-Diamino-6-(5'-triphosphoryl-3',4'-trihydroxy-2'-oxopentyl)-amino-4-oxopyrimidine (R04639, EC 3.5.4.16). Catalysed by GTP cyclohydrolase IA: gch2, gch1, 118318230, 118318231.
(5) 7,8-Dihydroneopterin 3'-triphosphate => 6-Pyruvoyltetrahydropterin. 7,8-Dihydroneopterin 3'-triphosphate <=> 6-Pyruvoyltetrahydropterin + Triphosphate (R04286, EC 4.2.3.12). Catalysed by 6-pyruvoyltetrahydropterin/6-carboxytetrahydropterin synthase: pts (118287839).
(6) 6-Pyruvoyltetrahydropterin => Tetrahydrobiopterin. Tetrahydrobiopterin + 2 NADP+ <=> 6-Pyruvoyltetrahydropterin + 2 NADPH + 2 H+ (R08208, EC 1.1.1.153). Catalysed by sepiapterin reductase: spra (118284507), sprb (118314361).

## Molybdenum cofactor biosynthesis, GTP => molybdenum cofactor (module M00880, complete in this genome)
(1) GTP => (8S)-3',8-Cyclo-7,8-dihydroguanosine 5'-triphosphate. GTP + S-Adenosyl-L-methionine + Reduced acceptor <=> (8S)-3',8-Cyclo-7,8-dihydroguanosine 5'-triphosphate + 5'-Deoxyadenosine + L-Methionine + Acceptor (R09394, EC 4.1.99.22). Catalysed by GTP 3',8-cyclase / cyclic pyranopterin monophosphate synthase: mocs1 (118286132).
(2) (8S)-3',8-Cyclo-7,8-dihydroguanosine 5'-triphosphate => Precursor Z. (8S)-3',8-Cyclo-7,8-dihydroguanosine 5'-triphosphate + H2O <=> Precursor Z + Diphosphate (R11372, EC 4.6.1.17). Catalysed by GTP 3',8-cyclase / cyclic pyranopterin monophosphate synthase: mocs1.
(3) Precursor Z => Molybdopterin. Precursor Z + 2 Thiocarboxy-[sulfur-carrier protein] <=> Molybdopterin + 2 Sulfur-carrier protein (R09395, EC 2.8.1.12). Catalysed by molybdopterin synthase catalytic subunit: 118314530.
(4) Molybdopterin => Adenylated molybdopterin. ATP + Molybdopterin <=> Diphosphate + Adenylated molybdopterin (R09726, EC 2.7.7.75). Catalysed by gephyrin: 118285643, gphnb (118289891).
(5) Adenylated molybdopterin => Molybdoenzyme molybdenum cofactor. Adenylated molybdopterin + Molybdate <=> Molybdoenzyme molybdenum cofactor + AMP + H2O (R09735, EC 2.10.1.1). Catalysed by gephyrin: 118285643, gphnb.

## Tetrahydrofolate biosynthesis, GTP => THF (module M00126, partly present)
(1) GTP => Formamidopyrimidine nucleoside triphosphate. Reaction R00428 (gch2, gch1, 118318230, 118318231), as in step 1 of module M00842.
(2) Formamidopyrimidine nucleoside triphosphate => 2,5-Diaminopyrimidine nucleoside triphosphate. Reaction R05046 (gch2, gch1, 118318230, 118318231), as in step 2 of module M00842.
(3) 2,5-Diaminopyrimidine nucleoside triphosphate => 2,5-Diamino-6-(5'-triphosphoryl-3',4'-trihydroxy-2'-oxopentyl)-amino-4-oxopyrimidine. Reaction R05048 (gch2, gch1, 118318230, 118318231), as in step 3 of module M00842.
(4) 2,5-Diamino-6-(5'-triphosphoryl-3',4'-trihydroxy-2'-oxopentyl)-amino-4-oxopyrimidine => 7,8-Dihydroneopterin 3'-triphosphate. Reaction R04639 (gch2, gch1, 118318230, 118318231), as in step 4 of module M00842.
(5) 7,8-Dihydroneopterin 3'-triphosphate => Dihydroneopterin phosphate. Reaction R04638. No gene is listed for this step.
(6) Dihydroneopterin phosphate => 7,8-Dihydroneopterin. Reaction R04621. No gene is listed for this step.
- Alternative to steps 5-6: 7,8-Dihydroneopterin 3'-triphosphate => 7,8-Dihydroneopterin. 7,8-Dihydroneopterin 3'-triphosphate + 3 H2O <=> 7,8-Dihydroneopterin + 3 Orthophosphate (R04620, EC 3.1.3.1). Catalysed by alkaline phosphatase: alp3 (118294828), alpl (118309654), alpi.2 (118318468), alpi.1 (118318830).
(7) 7,8-Dihydroneopterin => 6-(Hydroxymethyl)-7,8-dihydropterin. Reaction R03504. No gene is listed for this step.
(8) 6-(Hydroxymethyl)-7,8-dihydropterin => 6-Hydroxymethyl-7,8-dihydropterin diphosphate. Reaction R03503. No gene is listed for this step.
(9) From the product of step 7: 6-(Hydroxymethyl)-7,8-dihydropterin => Dihydropteroate. Reaction R03066. No gene is listed for this step.
(10) From the product of step 8: 6-Hydroxymethyl-7,8-dihydropterin diphosphate => Dihydropteroate. Reaction R03067. No gene is listed for this step.
(11) Dihydropteroate => Dihydrofolate. ATP + Dihydropteroate + L-Glutamate <=> ADP + Orthophosphate + Dihydrofolate (R02237, EC 6.3.2.17). Catalysed by folylpolyglutamate synthase: fpgs (118300673).
(12) Dihydrofolate <=> Tetrahydrofolate. Tetrahydrofolate + NAD+ <=> Dihydrofolate + NADH + H+ (R00936, EC 1.5.1.3). Catalysed by dihydrofolate reductase: dhfr (118313881), zgc:153031 (118315814). Alternatively: Tetrahydrofolate + NADP+ <=> Dihydrofolate + NADPH + H+ (R00939, EC 1.5.1.3). Catalysed by dihydrofolate reductase: dhfr, zgc:153031.

## Further reactions
- 7,8-Dihydroneopterin 3'-triphosphate => 6-Carboxy-5,6,7,8-tetrahydropterin. 7,8-Dihydroneopterin 3'-triphosphate + H2O <=> 6-Carboxy-5,6,7,8-tetrahydropterin + Acetaldehyde + Triphosphate (R09959, EC 4.1.2.50). Catalysed by 6-pyruvoyltetrahydropterin/6-carboxytetrahydropterin synthase: pts.
- Dihydrofolate <=> Folate. Dihydrofolate + NAD+ <=> Folate + NADH + H+ (R02235, EC 1.5.1.3). Catalysed by dihydrofolate reductase: dhfr, zgc:153031.
- Folate => Tetrahydrofolate. Tetrahydrofolate + 2 NAD+ <=> Folate + 2 NADH + 2 H+ (R00937, EC 1.5.1.3). Catalysed by dihydrofolate reductase: dhfr, zgc:153031.
- Tetrahydrofolate <=> THF-L-glutamate. ATP + Tetrahydrofolate + L-Glutamate <=> ADP + Orthophosphate + THF-L-glutamate (R00942, EC 6.3.2.17). Catalysed by folylpolyglutamate synthase: fpgs.
- Folate => Tetrahydrofolate. Tetrahydrofolate + 2 NADP+ <=> Folate + 2 NADPH + 2 H+ (R00940, EC 1.5.1.3). Catalysed by dihydrofolate reductase: dhfr, zgc:153031.
- Dihydrofolate <=> Folate. Dihydrofolate + NADP+ <=> Folate + NADPH + H+ (R02236, EC 1.5.1.3). Catalysed by dihydrofolate reductase: dhfr, zgc:153031.
- 6-Pyruvoyltetrahydropterin => 6-Lactoyl-5,6,7,8-tetrahydropterin. 6-Lactoyl-5,6,7,8-tetrahydropterin + NADP+ <=> 6-Pyruvoyltetrahydropterin + NADPH + H+ (R04285, EC 1.1.1.184, 1.1.1.21). Catalysed by aldehyde reductase: 118285902, 118285910; carbonyl reductase 1: 118283375, 118283932.
- 6-Lactoyl-5,6,7,8-tetrahydropterin => Tetrahydrobiopterin. Tetrahydrobiopterin + NADP+ <=> 6-Lactoyl-5,6,7,8-tetrahydropterin + NADPH + H+ (R01813, EC 1.1.1.153). Catalysed by sepiapterin reductase: spra, sprb.
- Tetrahydrobiopterin => 4a-Hydroxytetrahydrobiopterin. L-Phenylalanine + Tetrahydrobiopterin + Oxygen <=> L-Tyrosine + 4a-Hydroxytetrahydrobiopterin (R07211, EC 1.14.16.1). Catalysed by phenylalanine-4-hydroxylase: pah (118293231).
- 4a-Hydroxytetrahydrobiopterin => Dihydrobiopterin. 4a-Hydroxytetrahydrobiopterin <=> Dihydrobiopterin + H2O (R04734, EC 4.2.1.96). Catalysed by 4a-hydroxytetrahydrobiopterin dehydratase: pcbd1 (118283524), 118300491.
- Dihydrobiopterin <=> Tetrahydrobiopterin. Dihydrobiopterin + NADH + H+ <=> Tetrahydrobiopterin + NAD+ (R01793, EC 1.5.1.34). Catalysed by dihydropteridine reductase: qdpra (118319341).
- Tetrahydrobiopterin => 4a-Hydroxytetrahydrobiopterin. L-Tyrosine + Tetrahydrobiopterin + Oxygen <=> 3,4-Dihydroxy-L-phenylalanine + 4a-Hydroxytetrahydrobiopterin (R07212, EC 1.14.16.2). Catalysed by tyrosine 3-monooxygenase: th2 (118293287), th (118315918).
- Tetrahydrobiopterin => 4a-Hydroxytetrahydrobiopterin. L-Tryptophan + Tetrahydrobiopterin + Oxygen <=> 5-Hydroxy-L-tryptophan + 4a-Hydroxytetrahydrobiopterin (R07213, EC 1.14.16.4). Catalysed by tryptophan 5-monooxygenase: tph2 (118314831), tph1a (118315261).
- Dihydrobiopterin <=> Tetrahydrobiopterin. Dihydrobiopterin + NADPH + H+ <=> Tetrahydrobiopterin + NADP+ (R01794, EC 1.5.1.34). Catalysed by dihydropteridine reductase: qdpra.
- 7,8-Dihydrobiopterin => Tetrahydrobiopterin. Tetrahydrobiopterin + NADP+ <=> 7,8-Dihydrobiopterin + NADPH + H+ (R11765, EC 1.5.1.3). Catalysed by dihydrofolate reductase: dhfr, zgc:153031.
- Sepiapterin => 7,8-Dihydrobiopterin. 7,8-Dihydrobiopterin + NADP+ <=> Sepiapterin + NADPH + H+ (R02975, EC 1.1.1.153, 1.1.1.184). Catalysed by sepiapterin reductase: spra, sprb; carbonyl reductase 1: 118283375, 118283932.
- 6-Pyruvoyltetrahydropterin => 6-(1'-Hydroxy-2'-oxopropyl)-tetrahydropterin. 6-(1'-Hydroxy-2'-oxopropyl)-tetrahydropterin + NADP+ <=> 6-Pyruvoyltetrahydropterin + NADPH + H+ (R11763, EC 1.1.1.153). Catalysed by sepiapterin reductase: spra, sprb.
- 6-(1'-Hydroxy-2'-oxopropyl)-tetrahydropterin => Tetrahydrobiopterin. Tetrahydrobiopterin + NADP+ <=> 6-(1'-Hydroxy-2'-oxopropyl)-tetrahydropterin + NADPH + H+ (R11764, EC 1.1.1.21). Catalysed by aldehyde reductase: 118285902, 118285910.
- Molybdoenzyme molybdenum cofactor => Thio-molybdenum cofactor. Molybdoenzyme molybdenum cofactor + L-Cysteine + Reduced acceptor + H+ <=> Thio-molybdenum cofactor + L-Alanine + H2O + Acceptor (R11583, EC 2.8.1.9). Catalysed by molybdenum cofactor sulfurtransferase: mocos (118283282).
- THF-polyglutamate <=> THF-polyglutamate. ATP + THF-polyglutamate(n) + L-Glutamate <=> ADP + Orthophosphate + THF-polyglutamate(n+1) (R04241, EC 6.3.2.17). Catalysed by folylpolyglutamate synthase: fpgs.
- THF-polyglutamate => Tetrahydrofolate. THF-polyglutamate + (n-1) H2O <=> Tetrahydrofolate + (n-1) L-Glutamate (R04242, EC 3.4.19.9). Catalysed by gamma-glutamyl hydrolase: ggh (118291009), zgc:171566 (118309828), gghl (118313794).

## Modules complete in this genome
- Tetrahydrobiopterin biosynthesis, GTP => BH4 (M00842)
- Molybdenum cofactor biosynthesis, GTP => molybdenum cofactor (M00880)
